# RNA degradation - Shewanella violacea
KEGG pathway svo03018
Organism: Shewanella violacea (Prokaryotes > Bacteria > other Gammaproteobacteria > Shewanella)
Derived from the reference map by orthology, which does not show that the pathway is active here.
Class: Genetic Information Processing > Folding, sorting and degradation

Genes:
* nudH (SVI_0922): probable (di)nucleoside polyphosphate hydrolase [K08311; EC 3.6.1.-]
* rne (SVI_2555): ribonuclease E [K08300; EC 3.1.26.12]
* rhlB (SVI_3827): ATP-dependent RNA helicase RhlB [K03732; EC 5.6.2.7]
* eno (SVI_3175): enolase [K01689; EC 4.2.1.11]
* pnp (SVI_3284): polyribonucleotide nucleotidyltransferase [K00962; EC 2.7.7.8]
* SVI_0523: ATP-dependent RNA helicase, DEAD box family [K11927; EC 5.6.2.7]
* SVI_0848: ATP-dependent RNA helicase, DEAD box family [K11927; EC 5.6.2.7]
* SVI_1546: ATP-dependent RNA helicase, DEAD box family [K11927; EC 5.6.2.7]
* SVI_1957: ATP-dependent RNA helicase, DEAD box family [K11927; EC 5.6.2.7]
* SVI_3226: ATP-dependent RNA helicase, DEAD box family [K11927; EC 5.6.2.7]
* SVI_3254: ATP-dependent RNA helicase, DEAD box family [K11927; EC 5.6.2.7]
* vacB (SVI_0438): ribonuclease R [K12573; EC 3.1.13.1]
* deaD (SVI_3730): ATP-dependent RNA helicase DeaD [K05592; EC 5.6.2.7]
* SVI_2052: ATP-dependent DNA helicase, RecQ family [K03654; EC 5.6.2.4]
* recQ (SVI_4053): ATP-dependent DNA helicase RecQ [K03654; EC 5.6.2.4]
* rho (SVI_3829): transcription termination factor Rho [K03628]
* dnaK (SVI_3312): chaperone protein DnaK [K04043]
* groEL (SVI_0366): chaperonin GroEL [K04077; EC 5.6.1.7]
* hfq (SVI_0485): host factor-I protein [K03666]
* pcnB (SVI_3622): polyA polymerase [K00970; EC 2.7.7.19]
